Organism: Spiractinospora alimapuensis VN6-2, genome GCF_018437505.1 (Actinomycetota); 11 of 16 orthologous groups of one pathway present.

- RsmA, 16S rRNA A1518 and A1519 N6-dimethyltransferase RsmA/KsgA/DIM1 (COG0030; EC 2.1.1.182): J4H86_RS03460 (WP_236541985.1, 284 aa), J4H86_RS21780 (WP_236539868.1, 297 aa)
  adenosine(1518)/adenosine(1519) in 16S rRNA + 4 S-adenosyl-L-methionine = N(6)-dimethyladenosine(1518)/N(6)-dimethyladenosine(1519) in 16S rRNA + 4 S-adenosyl-L-homocysteine + 4 H(+)
- RsmB, 16S rRNA C967 or C1407 C5-methylase, RsmB/RsmF family (COG0144; EC 2.1.1.176): J4H86_RS05255 (WP_236542377.1, 486 aa)
  cytidine(967) in 16S rRNA + S-adenosyl-L-methionine = 5-methylcytidine(967) in 16S rRNA + S-adenosyl-L-homocysteine + H(+)
- RsmC, 16S rRNA G1207 or 23S rRNA G1835 methylase RsmC/RlmG (COG2813; EC 2.1.1.172;EC 2.1.1.174): J4H86_RS03660 (WP_236542063.1, 213 aa)
  guanosine(1207) in 16S rRNA + S-adenosyl-L-methionine = N(2)-methylguanosine(1207) in 16S rRNA + S-adenosyl-L-homocysteine + H(+); guanosine(1835) in 23S rRNA + S-adenosyl-L-methionine = N(2)-methylguanosine(1835) in 23S rRNA + S-adenosyl-L-homocysteine + H(+)
- RsmD, 16S rRNA G966 N2-methylase RsmD (COG0742; EC 2.1.1.171): J4H86_RS23365 (WP_236540375.1, 197 aa)
  guanosine(966) in 16S rRNA + S-adenosyl-L-methionine = N(2)-methylguanosine(966) in 16S rRNA + S-adenosyl-L-homocysteine + H(+)
- RsmE, 16S rRNA U1498 N3-methylase RsmE (COG1385; EC 2.1.1.193): J4H86_RS07735 (WP_236542824.1, 243 aa)
  uridine(1498) in 16S rRNA + S-adenosyl-L-methionine = N(3)-methyluridine(1498) in 16S rRNA + S-adenosyl-L-homocysteine + H(+)
- RsmG, 16S rRNA G527 N7-methylase RsmG (COG0357; EC 2.1.1.170): J4H86_RS16545 (WP_236538651.1, 236 aa)
  guanosine(527) in 16S rRNA + S-adenosyl-L-methionine = N(7)-methylguanosine(527) in 16S rRNA + S-adenosyl-L-homocysteine
- RmsH, 16S rRNA C1402 N4-methylase RsmH (COG0275; EC 2.1.1.199): J4H86_RS04970 (WP_236542327.1, 331 aa)
  cytidine(1402) in 16S rRNA + S-adenosyl-L-methionine = N(4)-methylcytidine(1402) in 16S rRNA + S-adenosyl-L-homocysteine + H(+)
- RsmI, 16S rRNA C1402 (ribose-2'-O) methylase RsmI (COG0313; EC 2.1.1.198): J4H86_RS21760 (WP_236539860.1, 284 aa)
  cytidine(1402) in 16S rRNA + S-adenosyl-L-methionine = 2'-O-methylcytidine(1402) in 16S rRNA + S-adenosyl-L-homocysteine + H(+)
- RimM, 16S rRNA maturation factor RimM (COG0806): J4H86_RS23440 (WP_236540400.1, 166 aa)
- RsuA, 16S rRNA U516 or 23S rRNA U2605 pseudouridylate synthase RsuA (COG1187; EC 5.4.99.19): J4H86_RS04485 (WP_236542244.1, 410 aa)
  uridine(516) in 16S rRNA = pseudouridine(516) in 16S rRNA
- YbeY, 16S rRNA maturation RNase YbeY (COG0319): J4H86_RS07710 (WP_236542820.1, 163 aa)
Not found in this genome: IMP4 (COG2136), Nop10 (COG2260), Tsr3 (COG2042), GAR1 (COG3277), RlmE (COG0293)

Pathway or system: 16S rRNA modification.
